A KEGG organism pathway
Organism: Rhinopithecus roxellana (golden snub-nosed monkey) (Eukaryotes > Animals > Mammals > Primates)
The steps and any description are KEGG's general ones. This genome's genes are matched to them by orthology.

Interactions and regulation (reference wiring, genes placed by orthology)
* Calcitriol binds VDR.
* VDR induces expression of SLC34A2/SLC34A3/SLC34A1, TRPV6, S100G, ATP2B4 group (ATP2B4, ATP2B3, ATP2B1, ATP2B2) and SLC8A3/SLC8A1/SLC8A2.
* Calcium cation binds S100G.
* S100G dissociates from Calcium cation.
* Copper binds 104664024 [MT1_2] group (104664024 [MT1_2], 104664025 [MT1_2], 104664026 [MT1_2], 104664027 [MT1_2], 104664028 [MT1_2], 104664029 [MT1_2], 104664030 [MT1_2], 104664033 [MT1_2], 104664035 [MT1_2], 104664036 [MT1_2], 104664037 [MT1_2], 104664038 [MT1_2], 115892015 [MT1_2]).
* 104664024 [MT1_2] group binds Zinc cation.
* SLC40A1 binds HEPHL1/HEPH.
* Fe3+ binds 104675057 [TF].
* Copper binds ATOX1.

Genes
* HMOX1 (104682468): heme oxygenase 1 [K00510; EC 1.14.14.18]
* 115895303: heme oxygenase 1 [K00510; EC 1.14.14.18]
* 104665915: ferritin heavy chain [K00522; EC 1.16.3.1]
* 104667685: ferritin heavy chain [K00522; EC 1.16.3.1]
* 104671809: LOW QUALITY PROTEIN: ferritin heavy chain [K00522; EC 1.16.3.1]
* FTH1 (104679370): ferritin heavy chain [K00522; EC 1.16.3.1]
* 104665560: uncharacterized protein LOC104665560 isoform X1 [K01538]
* ATP1A3 (104658863): sodium/potassium-transporting ATPase subunit alpha-3 [K01539; EC 7.2.2.13]
* ATP1A4 (104660405): sodium/potassium-transporting ATPase subunit alpha-4 [K01539; EC 7.2.2.13]
* ATP1A2 (104660406): sodium/potassium-transporting ATPase subunit alpha-2 [K01539; EC 7.2.2.13]
* ATP1A1 (104665933): sodium/potassium-transporting ATPase subunit alpha-1 [K01539; EC 7.2.2.13]
* ATP1B2 (104661660): sodium/potassium-transporting ATPase subunit beta-2 [K01540]
* ATP1B4 (104663105): protein ATP1B4 [K01540]
* ATP1B1 (104668956): sodium/potassium-transporting ATPase subunit beta-1 [K01540]
* ATP1B3 (104674060): sodium/potassium-transporting ATPase subunit beta-3 isoform X1 [K01540]
* TRPV6 (104674908): transient receptor potential cation channel subfamily V member 6 isoform X1 [K04975]
* TRPM6 (104682191): transient receptor potential cation channel subfamily M member 6 [K04981; EC 2.7.11.1]
* TRPM7 (104656904): transient receptor potential cation channel subfamily M member 7 isoform X1 [K04982; EC 2.7.11.1]
* CLCN2 (104664624): chloride channel protein 2 isoform X1 [K05011]
* SLC6A19 (104668702): sodium-dependent neutral amino acid transporter B(0)AT1 [K05334]
* SLC8A3 (104659649): sodium/calcium exchanger 3 isoform X1 [K05849]
* SLC8A1 (104663033): sodium/calcium exchanger 1 isoform X1 [K05849]
* SLC8A2 (104673384): sodium/calcium exchanger 2 isoform X1 [K05849]
* ATP2B4 (104653804): plasma membrane calcium-transporting ATPase 4 isoform X1 [K05850; EC 7.2.2.10]
* ATP2B3 (104661187): plasma membrane calcium-transporting ATPase 3 [K05850; EC 7.2.2.10]
* ATP2B1 (104662549): plasma membrane calcium-transporting ATPase 1 isoform X1 [K05850; EC 7.2.2.10]
* ATP2B2 (104673281): plasma membrane calcium-transporting ATPase 2 isoform X1 [K05850; EC 7.2.2.10]
* ATOX1 (104658588): copper chaperone [K07213]
* 104673524: LOW QUALITY PROTEIN: cytochrome b reductase 1 [K08370; EC 7.2.1.3]
* VDR (104654837): vitamin D3 receptor [K08539]
* SLC9A3 (104654228): sodium/hydrogen exchanger 3 [K12040]
* 104658812: ferritin light chain [K13625]
* FTL (104666539): ferritin light chain [K13625]
* SLC26A3 (104677418): chloride anion exchanger isoform X1 [K14078]
* SLC5A1 (104660367): LOW QUALITY PROTEIN: sodium/glucose cotransporter 1 [K14158]
* 115892829: LOW QUALITY PROTEIN: sodium/glucose cotransporter 1-like [K14158]
* SLC46A1 (104669366): proton-coupled folate transporter isoform X1 [K14613]
* SLC34A2 (104662074): sodium-dependent phosphate transport protein 2B isoform X1 [K14683]
* SLC34A3 (104669625): sodium-dependent phosphate transport protein 2C isoform X1 [K14683]
* SLC34A1 (104680457): sodium-dependent phosphate transport protein 2A isoform X1 [K14683]
* SLC40A1 (104667741): solute carrier family 40 (iron-regulated transporter), member 1 [K14685]
* SLC31A1 (104667868): solute carrier family 31 (copper transporter), member 1 [K14686]
* 115898624: solute carrier family 31 (copper transporter), member 1 [K14686]
* SLC30A1 (104669503): solute carrier family 30 (zinc transporter), member 1 [K14688]
* SLC26A6 (104667747): solute carrier family 26 member 6 isoform X1 [K14704]
* SLC26A9 (104661727): solute carrier family 26 member 9 isoform X1 [K14706]
* SLC39A4 (104671669): solute carrier family 39 (zinc transporter), member 4 [K14710]
* S100G (104667065): protein S100-G [K14734]
* HEPHL1 (104655423): hephaestin-like protein 1 [K14735; EC 1.16.3.1]
* HEPH (104660387): hephaestin isoform X1 [K14735; EC 1.16.3.1]
* 104675057: serotransferrin isoform X1 [K14736]
* STEAP1 (104655257): metalloreductase STEAP1 [K14737; EC 1.16.1.-]
* STEAP2 (104655255): metalloreductase STEAP2 [K14738; EC 1.16.1.-]
* 104664024: metallothionein-2 [K14739]
* 104664025: metallothionein-1E [K14739]
* 104664026: metallothionein-1E-like [K14739]
* 104664027: metallothionein-1E-like [K14739]
* 104664028: metallothionein-1E-like [K14739]
* 104664029: metallothionein-2-like isoform X1 [K14739]
* 104664030: metallothionein-1B-like [K14739]
* 104664033: metallothionein-1E-like [K14739]
* 104664035: metallothionein-1E-like [K14739]
* 104664036: metallothionein-1F-like isoform X2 [K14739]
* 104664037: metallothionein-1F-like [K14739]
* 104664038: metallothionein-1X [K14739]
* 115892015: metallothionein-1L-like isoform X1 [K14739]
* ATP7B (104653862): copper-transporting ATPase 2 [K17686; EC 7.2.2.8]
* ATP7A (104682776): copper-transporting ATPase 1 isoform X1 [K17686; EC 7.2.2.8]
* SLC11A2 (104679680): natural resistance-associated macrophage protein 2 [K21398]
* HMOX2 (104654687): heme oxygenase 2 [K21418; EC 1.14.14.18]

This pathway is Mineral absorption - Rhinopithecus roxellana (golden snub-nosed monkey).
KEGG pathway rro04978
Class: Organismal Systems > Digestive system
